Entner-Doudoroff pathway in Legionella jordanis

Class: Carbohydrate metabolism. Proteins placed by automatic annotation (unreviewed entries).

Member: phosphogluconate dehydratase (EC 4.2.1.12). Genes: edd (Ljor_1378, A0A0W0VAE5)
  6-phospho-D-gluconate = 2-dehydro-3-deoxy-6-phospho-D-gluconate + H2O [RHEA:17277]
